Receptor: Pag.B01G003211.1.v3.1
Organism: Populus alba x Populus glandulosa

Ligands in cell-cell communication lists:
1. Pag.B12G001249.1.v3.1: listed by PlantPhoneDB; from orthologs